L-lysine biosynthesis via DAP pathway in Halobacillus litoralis

Class: Amino-acid biosynthesis. Proteins placed by automatic annotation (unreviewed entries).

Sub-pathway: (S)-tetrahydrodipicolinate from L-aspartate
Step 1 of 4: aspartate kinase (EC 2.7.2.4). Genes: HLI_01405 (A0A410M8B1), HLI_19525 (A0A410MHL9), HLI_20530 (A0A410MIB5), dapG (GLV98_04070, A0A845E1A6), GLV98_10510 (A0A845E3S1), GLV98_00915 (A0A845E9P0)
  L-aspartate + ATP = 4-phospho-L-aspartate + ADP [RHEA:23776]
Step 2 of 4: aspartate-semialdehyde dehydrogenase (EC 1.2.1.11). Genes: asd (HLI_01410, A0A410M8C2), asd (GLV98_04075, A0A845E1S5)
  L-aspartate 4-semialdehyde + phosphate + NADP(+) = 4-phospho-L-aspartate + NADPH + H(+) [RHEA:24284]
Step 3 of 4: 4-hydroxy-tetrahydrodipicolinate synthase (EC 4.3.3.7). Genes: dapA (HLI_01400, A0A410M8B3), dapA (HLI_12830, A0A410ME71), dapA (HLI_19780, A0A410MHX8), dapA (GLV98_14975, A0A845E9I2), dapA (GLV98_04065, A0A845EA64)
  L-aspartate 4-semialdehyde + pyruvate = (2S,4S)-4-hydroxy-2,3,4,5-tetrahydrodipicolinate + H2O + H(+) [RHEA:34171]
Step 4 of 4: 4-hydroxy-tetrahydrodipicolinate reductase (EC 1.17.1.8). Genes: dapB (HLI_00580, A0A410M7E1), dapB (GLV98_03280, A0A845E2R2)
  (S)-2,3,4,5-tetrahydrodipicolinate + NAD(+) + H2O = (2S,4S)-4-hydroxy-2,3,4,5-tetrahydrodipicolinate + NADH + H(+) [RHEA:35323]
  (S)-2,3,4,5-tetrahydrodipicolinate + NADP(+) + H2O = (2S,4S)-4-hydroxy-2,3,4,5-tetrahydrodipicolinate + NADPH + H(+) [RHEA:35331]

Sub-pathway: LL-2,6-diaminopimelate from (S)-tetrahydrodipicolinate (acetylase route)
Step 1 of 3: tetrahydrodipicolinate N-acetyltransferase (EC 2.3.1.89). Genes: dapD (HLI_02705, A0A410M940), dapD (GLV98_05255, A0A845E3R9)
  (S)-2,3,4,5-tetrahydrodipicolinate + acetyl-CoA + H2O = L-2-acetamido-6-oxoheptanedioate + CoA [RHEA:13085]
Step 3 of 3: N-acetyldiaminopimelate deacetylase (EC 3.5.1.47). Genes: HLI_02700 (A0A410M914)
  N-acetyl-(2S,6S)-2,6-diaminopimelate + H2O = (2S,6S)-2,6-diaminopimelate + acetate [RHEA:20405]

Sub-pathway: LL-2,6-diaminopimelate from (S)-tetrahydrodipicolinate (succinylase route)
Step 3 of 3: succinyl-diaminopimelate desuccinylase (EC 3.5.1.18). Genes: HLI_15490 (A0A410MFJ1), HLI_15790 (A0A410MFT0), GLV98_07355 (A0A845E539)
  N-succinyl-(2S,6S)-2,6-diaminopimelate + H2O = (2S,6S)-2,6-diaminopimelate + succinate [RHEA:22608]

Sub-pathway: DL-2,6-diaminopimelate from LL-2,6-diaminopimelate
Step 1 of 1: diaminopimelate epimerase (EC 5.1.1.7). Genes: dapF (HLI_03630, A0A410M9G3), dapF (GLV98_09815, A0A845E2D2)
  (2S,6S)-2,6-diaminopimelate = meso-2,6-diaminopimelate [RHEA:15393]

Sub-pathway: L-lysine from DL-2,6-diaminopimelate
Step 1 of 1: diaminopimelate decarboxylase (EC 4.1.1.20). Genes: lysA (HLI_00180, A0A410M801), lysA (GLV98_02880, A0A845E2H9)
  meso-2,6-diaminopimelate + H(+) = L-lysine + CO2 [RHEA:15101]
